Tetrahydrofolate interconversion in Sphingobacterium puteale

Class: One-carbon metabolism. Proteins placed by automatic annotation (unreviewed entries).

Member: glycine hydroxymethyltransferase (EC 2.1.2.1). Genes: glyA (D7322_21305, A0A420VT66)
  (6R)-5,10-methylene-5,6,7,8-tetrahydrofolate + glycine + H2O = (6S)-5,6,7,8-tetrahydrofolate + L-serine [RHEA:15481]
Member: methylenetetrahydrofolate reductase (NADH) (EC 1.5.1.54); methylenetetrahydrofolate reductase [NAD(P)H] (EC 1.5.1.20). Genes: D7322_01850 (A0A420W4D4)
  (6S)-5-methyl-5,6,7,8-tetrahydrofolate + NAD(+) = (6R)-5,10-methylene-5,6,7,8-tetrahydrofolate + NADH + H(+) [RHEA:19821]
Member: methenyltetrahydrofolate cyclohydrolase (EC 3.5.4.9); methylenetetrahydrofolate dehydrogenase (NADP(+)) (EC 1.5.1.5). Genes: folD (D7322_19505, A0A420VUR1)
  (6R)-5,10-methenyltetrahydrofolate + H2O = (6R)-10-formyltetrahydrofolate + H(+) [RHEA:23700]
  (6R)-5,10-methylene-5,6,7,8-tetrahydrofolate + NADP(+) = (6R)-5,10-methenyltetrahydrofolate + NADPH [RHEA:22812]
